# Nucleocytoplasmic transport - Candidatus Methanoplasma termitum
KEGG pathway mear03013
Organism: Candidatus Methanoplasma termitum (Prokaryotes > Archaea > Thermoplasmatota > Methanoplasma)
Projected from a reference pathway through KEGG orthologs, so not all of it need apply to this organism.
Class: Genetic Information Processing > Translation

[Genes]
  tuf1 (Mpt1_c00290): elongation factor 1-alpha [K03231]
  Mpt1_c14330: NMD3 family protein [K07562]
